CTP biosynthesis via de novo pathway in Vittaforma corneae ATCC 50505

Class: Pyrimidine metabolism. Proteins placed by automatic annotation (unreviewed entries).

Sub-pathway: CTP from UDP
Step 2 of 2: CTP synthase (glutamine hydrolyzing) (EC 6.3.4.2). Genes: VICG_00187 (L2GRB7)
  UTP + L-glutamine + ATP + H2O = CTP + L-glutamate + ADP + phosphate + 2 H(+) [RHEA:26426]
